# Phosphotransferase system (PTS) - Chlamydia muridarum Nigg
KEGG pathway cmu02060
Organism: Chlamydia muridarum Nigg (Prokaryotes > Bacteria > Chlamydiota > Chlamydia)
Projected from a reference pathway through KEGG orthologs, so not all of it need apply to this organism.
Class: Environmental Information Processing > Membrane transport

The phosphoenolpyruvate (PEP)-dependent phosphotransferase system (PTS) is a major mechanism used by bacteria for uptake of carbohydrates, particularly hexoses, hexitols, and disaccharides, where the source of energy is from PEP. The PTS consists of two general components, enzyme I (EI) and histidine phosphocarrier protein (HPr), and of membrane-bound sugar specific permeases (enzymes II). Each enzyme II (EII) complex consists of one or two hydrophobic integral membrane domains (domains C and D) and two hydrophilic domains (domains A and B). EII complexes may exist as distinct proteins or as a single multidomain protein. The PTS catalyzes the uptake of carbohydrates and their conversion into their respective phosphoesters during transport. There are four successive phosphoryl transfers in the PTS. Initial autophosphorylation of EI, using PEP as a substrate, is followed by transfer of the phosphoryl group from EI to HPr. EIIA catalyzes the self-phosphoryl transfer from HPr after which the phosphoryl group is transferred to histidine or cysteine residues of EIIB. The sugar is transported through the membrane-bound EIIC and is phosphorylated by the appropriate sugar-specific EIIB.

[Interactions and regulation (reference wiring, genes placed by orthology)]
ptsI activates ptsH by phosphorylation.
Nitrogen is linked to TC_0563 [ptsN] (relation type not given).

[Genes]
ptsH (TC_0614): phosphocarrier protein HPr [K02784]
TC_0563: PTS system, IIA component [K02806; EC 2.7.1.-]
ptsI (TC_0613): phosphoenolpyruvate-protein phosphotransferase [K08483; EC 2.7.3.9]

[Compounds on the reference map, across all species]
Pyruvate; D-Glucose; Ascorbate; Phosphoenolpyruvate; Sucrose; D-Glucose 6-phosphate; D-Fructose; D-Galactose; N-Acetyl-D-glucosamine; D-Mannose; Cellobiose; Maltose; Lactose; D-Mannose 6-phosphate; D-Glucosamine; D-Glucosamine 6-phosphate; N-Acetyl-D-glucosamine 6-phosphate; Mannitol; D-Mannitol 1-phosphate; alpha,alpha'-Trehalose 6-phosphate; Nitrogen; D-Sorbitol; alpha,alpha-Trehalose; D-Fructose 1-phosphate; Sorbitol 6-phosphate; D-Galactose 6-phosphate; N-Acetyl-D-galactosamine; Salicin; Sorbose; Chitobiose; Galactitol; D-Glucoside; D-Galactosamine; N-Acetylmuramate; Sorbose 1-phosphate; Maltose 6'-phosphate; 2-Amino-2-deoxy-D-gluconate; 6-Phospho-beta-D-glucosyl-(1,4)-D-glucose; Lactose 6'-phosphate; Arbutin; Arbutin 6-phosphate; Salicin 6-phosphate; Galactitol 1-phosphate; N-Acetyl-D-galactosamine 6-phosphate; D-Galactosamine 6-phosphate; 2-O-(alpha-D-Mannosyl)-D-glycerate; L-Ascorbate 6-phosphate; Fructoselysine; Fructoselysine 6-phosphate; Sucrose 6-phosphate; N-Acetylmuramic acid 6-phosphate; 2-O-(6-Phospho-alpha-mannosyl)-D-glycerate; D-Glucosaminate-6-phosphate; Glucoselysine; Glucoselysine-6-phosphate; N,N'-Diacetylchitobiose 6'-phosphate
